# Butanoate metabolism - Physeter macrocephalus (sperm whale)
KEGG pathway pcad00650
Organism: Physeter macrocephalus (sperm whale) (Eukaryotes > Animals > Mammals > Artiodactyla)
Genes are placed on KEGG's reference pathway by orthology. The organism may not use every step.
Class: Metabolism > Carbohydrate metabolism

GABA (gamma-Aminobutyrate) shunt (module M00027, complete in this genome)
1. L-Glutamate => 4-Aminobutanoate. L-Glutamate <=> 4-Aminobutanoate + CO2 (R00261, EC 4.1.1.15). Catalysed by glutamate decarboxylase: GAD2 (102988357), GAD1 (102995985).
2. 4-Aminobutanoate <=> Succinate semialdehyde. 4-Aminobutanoate + 2-Oxoglutarate <=> Succinate semialdehyde + L-Glutamate (R01648, EC 2.6.1.19). Catalysed by 4-aminobutyrate aminotransferase / (S)-3-amino-2-methylpropionate transaminase: ABAT (102995298).
3. Succinate semialdehyde => Succinate. Succinate semialdehyde + NAD+ + H2O <=> Succinate + NADH + H+ (R00713, EC 1.2.1.24). Catalysed by succinate-semialdehyde dehydrogenase: ALDH5A1 (102974994).

Ketone body biosynthesis, acetyl-CoA => acetoacetate/3-hydroxybutyrate/acetone (module M00088, partly present)
1. Acetyl-CoA <=> Acetoacetyl-CoA. 2 Acetyl-CoA <=> CoA + Acetoacetyl-CoA (R00238, EC 2.3.1.9). Catalysed by acetyl-CoA C-acetyltransferase: ACAT1 (102977348), ACAT2 (102980545).
2. Acetoacetyl-CoA + Acetyl-CoA => (S)-3-Hydroxy-3-methylglutaryl-CoA. (S)-3-Hydroxy-3-methylglutaryl-CoA + CoA <=> Acetyl-CoA + H2O + Acetoacetyl-CoA (R01978, EC 2.3.3.10). Catalysed by hydroxymethylglutaryl-CoA synthase: HMGCS1 (102980302), HMGCS2 (102989888).
3. (S)-3-Hydroxy-3-methylglutaryl-CoA => Acetoacetate + Acetyl-CoA. (S)-3-Hydroxy-3-methylglutaryl-CoA <=> Acetyl-CoA + Acetoacetate (R01360, EC 4.1.3.4). Catalysed by hydroxymethylglutaryl-CoA lyase: HMGCL (102974925), HMGCLL1 (102977995).
4. Acetoacetate <=> (R)-3-Hydroxybutanoate. (R)-3-Hydroxybutanoate + NAD+ <=> Acetoacetate + NADH + H+ (R01361, EC 1.1.1.30). Catalysed by 3-hydroxybutyrate dehydrogenase: BDH1 (102995362).
5. From the product of step 3: Acetoacetate => Acetone. Reaction R01366. No gene is listed for this step.

Further reactions
Acetoacetate <=> Acetoacetyl-CoA. Succinyl-CoA + Acetoacetate <=> Succinate + Acetoacetyl-CoA (R00410, EC 2.8.3.5). Catalysed by 3-oxoacid CoA-transferase: OXCT1 (102977197), 102991137, 112065292, 112065313.
Acetoacetate => Acetoacetyl-CoA. ATP + Acetoacetate + CoA <=> AMP + Diphosphate + Acetoacetyl-CoA (R01357, EC 6.2.1.16). Catalysed by acetoacetyl-CoA synthetase: AACS (102981660).
Butanoyl-CoA => Crotonoyl-CoA. Butanoyl-CoA + FAD <=> FADH2 + Crotonoyl-CoA (R01175, EC 1.3.8.1). Catalysed by butyryl-CoA dehydrogenase: 102993784.
Butanoic acid => Butanoyl-CoA. ATP + Butanoic acid + CoA <=> AMP + Diphosphate + Butanoyl-CoA (R01176, EC 6.2.1.2). Catalysed by medium-chain acyl-CoA synthetase: ACSM5 (102985736); medium-chain acyl-CoA ligase / lipoate-activating enzyme: 112064828.
Crotonoyl-CoA <=> (S)-3-Hydroxybutanoyl-CoA. (S)-3-Hydroxybutanoyl-CoA <=> Crotonoyl-CoA + H2O (R03026, EC 4.2.1.17). Catalysed by enoyl-CoA hydratase: ECHS1 (102978046); enoyl-CoA hydratase / 3-hydroxyacyl-CoA dehydrogenase / 3,2-trans-enoyl-CoA isomerase: EHHADH (102985760); enoyl-CoA hydratase / long-chain 3-hydroxyacyl-CoA dehydrogenase: HADHA (102996843).
(S)-3-Hydroxybutanoyl-CoA <=> Acetoacetyl-CoA. (S)-3-Hydroxybutanoyl-CoA + NAD+ <=> Acetoacetyl-CoA + NADH + H+ (R01975, EC 1.1.1.35). Catalysed by 3-hydroxyacyl-CoA dehydrogenase: HADH (102996325); enoyl-CoA hydratase / 3-hydroxyacyl-CoA dehydrogenase / 3,2-trans-enoyl-CoA isomerase: EHHADH.
2-Oxoglutarate => 2-Hydroxyglutarate. 2-Hydroxyglutarate + FAD <=> 2-Oxoglutarate + FADH2 (R03534, EC 1.1.99.2). Catalysed by 2-hydroxyglutarate dehydrogenase: L2HGDH (102974237).

Compounds on the reference map, across all species
Pyruvate; Acetyl-CoA; L-Glutamate; 2-Oxoglutarate; Succinate; Succinyl-CoA; Fumarate; Methanol; Butanoyl-CoA; Acetoacetate; Acetone; Succinate semialdehyde; Butanoic acid; Acetoacetyl-CoA; 4-Aminobutanoate; (S)-3-Hydroxy-3-methylglutaryl-CoA; (R)-Malate; Diacetyl; (R)-Acetoin; Crotonoyl-CoA; 4-Hydroxybutanoic acid; (R)-3-Hydroxybutanoate; (S)-3-Hydroxybutanoyl-CoA; Maleic acid; Butanal; (S)-Acetoin; Propan-2-ol; Vinylacetyl-CoA; Glutaconyl-1-CoA; Butanoylphosphate; 2-Hydroxyglutarate; (R,R)-Butane-2,3-diol; (S,S)-Butane-2,3-diol; 2-Hydroxyglutaryl-CoA; (R)-3-Hydroxybutanoyl-CoA; (R)-3-((R)-3-Hydroxybutanoyloxy)butanoate; (S)-2-Acetolactate; 1-Butanol; Poly-beta-hydroxybutyrate; 3-Butynoate; 3-Butyn-1-al; 3-Butyn-1-ol; 4-Hydroxybutyryl-CoA; Methyl acetate; meso-2,3-Butanediol; Propane; Butane

Modules complete in this genome
GABA (gamma-Aminobutyrate) shunt (M00027)

Related pathways
Glycolysis / Gluconeogenesis; Citrate cycle (TCA cycle); Alanine, aspartate and glutamate metabolism; Arginine and proline metabolism; Pyruvate metabolism; Vitamin B6 metabolism
